Organism: Mesohalobacter halotolerans. Proteins placed by automatic annotation (unreviewed entries).

Member: tRNA-guanosine(34) preQ1 transglycosylase (EC 2.4.2.29). Genes: tgt (FCN74_05275, A0A4U5TQH8)
  7-aminomethyl-7-carbaguanine + guanosine(34) in tRNA = 7-aminomethyl-7-carbaguanosine(34) in tRNA + guanine [RHEA:24104]
Member: S-adenosylmethionine:tRNA ribosyltransferase-isomerase (EC 2.4.99.17). Genes: queA (FCN74_11030, A0A4U5TPV7)
  7-aminomethyl-7-carbaguanosine(34) in tRNA + S-adenosyl-L-methionine = epoxyqueuosine(34) in tRNA + adenine + L-methionine + 2 H(+) [RHEA:32155]
Member: epoxyqueuosine reductase (EC 1.17.99.6). Genes: queG (FCN74_00860, A0A4U5TSC6)
  epoxyqueuosine(34) in tRNA + AH2 = queuosine(34) in tRNA + A + H2O [RHEA:32159]

Pathway: tRNA-queuosine biosynthesis (trna modification) in Mesohalobacter halotolerans.
